Fatty acid biosynthesis - Ficedula albicollis (collared flycatcher)
KEGG pathway fab00061
Organism: Ficedula albicollis (collared flycatcher) (Eukaryotes > Animals > Birds > Passeriformes)
Derived from the reference map by orthology, which does not show that the pathway is active here.
Class: Metabolism > Lipid metabolism

## Fatty acid biosynthesis, elongation (module M00083, complete in this genome)
1. Acetyl-[acyl-carrier protein] + Malonyl-[acyl-carrier protein] => Acetoacetyl-[acp]. Acetyl-[acyl-carrier protein] + Malonyl-[acyl-carrier protein] <=> Acetoacetyl-[acp] + CO2 + Acyl-carrier protein (R04355, EC 2.3.1.179, 2.3.1.85). Catalysed by fatty acid synthase, animal type: FASN (101820764); 3-oxoacyl-[acyl-carrier-protein] synthase II: OXSM (101814143).
2. Acetoacetyl-[acp] <=> (3R)-3-Hydroxybutanoyl-[acyl-carrier protein]. (3R)-3-Hydroxybutanoyl-[acyl-carrier protein] + NADP+ <=> Acetoacetyl-[acp] + NADPH + H+ (R04533, EC 2.3.1.85, 1.1.1.-). Catalysed by fatty acid synthase, animal type: FASN; carbonyl reductase 4 / 3-oxoacyl-[acyl-carrier protein] reductase beta subunit: CBR4 (101813892).
3. (3R)-3-Hydroxybutanoyl-[acyl-carrier protein] <=> But-2-enoyl-[acyl-carrier protein]. (3R)-3-Hydroxybutanoyl-[acyl-carrier protein] <=> But-2-enoyl-[acyl-carrier protein] + H2O (R04428, EC 2.3.1.85, 4.2.1.-). Catalysed by fatty acid synthase, animal type: FASN; 3-hydroxyacyl-thioester dehydratase, animal type: 101809145.
4. But-2-enoyl-[acyl-carrier protein] <=> Butyryl-[acp]. Butyryl-[acp] + NADP+ <=> But-2-enoyl-[acyl-carrier protein] + NADPH + H+ (R04430, EC 2.3.1.85, 1.3.1.-). Catalysed by fatty acid synthase, animal type: FASN; mitochondrial enoyl-[acyl-carrier protein] reductase / trans-2-enoyl-CoA reductase: MECR (101807719).
5. Butyryl-[acp] + Malonyl-[acyl-carrier protein] => 3-Oxohexanoyl-[acp]. Butyryl-[acp] + Malonyl-[acyl-carrier protein] <=> 3-Oxohexanoyl-[acp] + CO2 + Acyl-carrier protein (R04952, EC 2.3.1.179, 2.3.1.85). Catalysed by fatty acid synthase, animal type: FASN; 3-oxoacyl-[acyl-carrier-protein] synthase II: OXSM.
6. 3-Oxohexanoyl-[acp] <=> (3R)-3-Hydroxyhexanoyl-[acyl-carrier protein]. (3R)-3-Hydroxyhexanoyl-[acyl-carrier protein] + NADP+ <=> 3-Oxohexanoyl-[acp] + NADPH + H+ (R04953, EC 2.3.1.85, 1.1.1.-). Catalysed by fatty acid synthase, animal type: FASN; carbonyl reductase 4 / 3-oxoacyl-[acyl-carrier protein] reductase beta subunit: CBR4.
7. (3R)-3-Hydroxyhexanoyl-[acyl-carrier protein] <=> trans-Hex-2-enoyl-[acp]. (3R)-3-Hydroxyhexanoyl-[acyl-carrier protein] <=> trans-Hex-2-enoyl-[acp] + H2O (R04954, EC 2.3.1.85, 4.2.1.-). Catalysed by fatty acid synthase, animal type: FASN; 3-hydroxyacyl-thioester dehydratase, animal type: 101809145.
8. trans-Hex-2-enoyl-[acp] <=> Hexanoyl-[acp]. Hexanoyl-[acp] + NADP+ <=> trans-Hex-2-enoyl-[acp] + NADPH + H+ (R04956, EC 2.3.1.85, 1.3.1.-). Catalysed by fatty acid synthase, animal type: FASN; mitochondrial enoyl-[acyl-carrier protein] reductase / trans-2-enoyl-CoA reductase: MECR.
9. Hexanoyl-[acp] + Malonyl-[acyl-carrier protein] => 3-Oxooctanoyl-[acp]. Hexanoyl-[acp] + Malonyl-[acyl-carrier protein] <=> 3-Oxooctanoyl-[acp] + CO2 + Acyl-carrier protein (R04957, EC 2.3.1.179, 2.3.1.85). Catalysed by fatty acid synthase, animal type: FASN; 3-oxoacyl-[acyl-carrier-protein] synthase II: OXSM.
10. 3-Oxooctanoyl-[acp] <=> (3R)-3-Hydroxyoctanoyl-[acyl-carrier protein]. (3R)-3-Hydroxyoctanoyl-[acyl-carrier protein] + NADP+ <=> 3-Oxooctanoyl-[acp] + NADPH + H+ (R04536, EC 2.3.1.85, 1.1.1.-). Catalysed by fatty acid synthase, animal type: FASN; carbonyl reductase 4 / 3-oxoacyl-[acyl-carrier protein] reductase beta subunit: CBR4.
11. (3R)-3-Hydroxyoctanoyl-[acyl-carrier protein] <=> trans-Oct-2-enoyl-[acp]. (3R)-3-Hydroxyoctanoyl-[acyl-carrier protein] <=> trans-Oct-2-enoyl-[acp] + H2O (R04537, EC 2.3.1.85, 4.2.1.-). Catalysed by fatty acid synthase, animal type: FASN; 3-hydroxyacyl-thioester dehydratase, animal type: 101809145.
12. trans-Oct-2-enoyl-[acp] <=> Octanoyl-[acp]. Octanoyl-[acp] + NADP+ <=> trans-Oct-2-enoyl-[acp] + NADPH + H+ (R04959, EC 2.3.1.85, 1.3.1.-). Catalysed by fatty acid synthase, animal type: FASN; mitochondrial enoyl-[acyl-carrier protein] reductase / trans-2-enoyl-CoA reductase: MECR.
13. Octanoyl-[acp] + Malonyl-[acyl-carrier protein] => 3-Oxodecanoyl-[acp]. Octanoyl-[acp] + Malonyl-[acyl-carrier protein] <=> 3-Oxodecanoyl-[acp] + CO2 + Acyl-carrier protein (R04960, EC 2.3.1.179, 2.3.1.85). Catalysed by fatty acid synthase, animal type: FASN; 3-oxoacyl-[acyl-carrier-protein] synthase II: OXSM.
14. 3-Oxodecanoyl-[acp] <=> (3R)-3-Hydroxydecanoyl-[acyl-carrier protein]. (3R)-3-Hydroxydecanoyl-[acyl-carrier protein] + NADP+ <=> 3-Oxodecanoyl-[acp] + NADPH (R04534, EC 2.3.1.85, 1.1.1.-). Catalysed by fatty acid synthase, animal type: FASN; carbonyl reductase 4 / 3-oxoacyl-[acyl-carrier protein] reductase beta subunit: CBR4.
15. (3R)-3-Hydroxydecanoyl-[acyl-carrier protein] <=> trans-Dec-2-enoyl-[acp]. (3R)-3-Hydroxydecanoyl-[acyl-carrier protein] <=> trans-Dec-2-enoyl-[acp] + H2O (R04535, EC 2.3.1.85, 4.2.1.-). Catalysed by fatty acid synthase, animal type: FASN; 3-hydroxyacyl-thioester dehydratase, animal type: 101809145.
16. trans-Dec-2-enoyl-[acp] <=> Decanoyl-[acp]. Decanoyl-[acp] + NADP+ <=> trans-Dec-2-enoyl-[acp] + NADPH + H+ (R04962, EC 2.3.1.85, 1.3.1.-). Catalysed by fatty acid synthase, animal type: FASN; mitochondrial enoyl-[acyl-carrier protein] reductase / trans-2-enoyl-CoA reductase: MECR.
17. Decanoyl-[acp] + Malonyl-[acyl-carrier protein] => 3-Oxododecanoyl-[acp]. Decanoyl-[acp] + Malonyl-[acyl-carrier protein] <=> 3-Oxododecanoyl-[acp] + CO2 + Acyl-carrier protein (R04963, EC 2.3.1.179, 2.3.1.85). Catalysed by fatty acid synthase, animal type: FASN; 3-oxoacyl-[acyl-carrier-protein] synthase II: OXSM.
18. 3-Oxododecanoyl-[acp] <=> (3R)-3-Hydroxydodecanoyl-[acyl-carrier protein]. (3R)-3-Hydroxydodecanoyl-[acyl-carrier protein] + NADP+ <=> 3-Oxododecanoyl-[acp] + NADPH + H+ (R04964, EC 2.3.1.85, 1.1.1.-). Catalysed by fatty acid synthase, animal type: FASN; carbonyl reductase 4 / 3-oxoacyl-[acyl-carrier protein] reductase beta subunit: CBR4.
19. (3R)-3-Hydroxydodecanoyl-[acyl-carrier protein] <=> trans-Dodec-2-enoyl-[acp]. (3R)-3-Hydroxydodecanoyl-[acyl-carrier protein] <=> trans-Dodec-2-enoyl-[acp] + H2O (R04965, EC 2.3.1.85, 4.2.1.-). Catalysed by fatty acid synthase, animal type: FASN; 3-hydroxyacyl-thioester dehydratase, animal type: 101809145.
20. trans-Dodec-2-enoyl-[acp] <=> Dodecanoyl-[acyl-carrier protein]. Dodecanoyl-[acyl-carrier protein] + NADP+ <=> trans-Dodec-2-enoyl-[acp] + NADPH + H+ (R04725, EC 2.3.1.85, 1.3.1.-). Catalysed by fatty acid synthase, animal type: FASN; mitochondrial enoyl-[acyl-carrier protein] reductase / trans-2-enoyl-CoA reductase: MECR.
21. Dodecanoyl-[acyl-carrier protein] + Malonyl-[acyl-carrier protein] => 3-Oxotetradecanoyl-[acp]. Dodecanoyl-[acyl-carrier protein] + Malonyl-[acyl-carrier protein] <=> 3-Oxotetradecanoyl-[acp] + CO2 + Acyl-carrier protein (R04726, EC 2.3.1.179, 2.3.1.85). Catalysed by fatty acid synthase, animal type: FASN; 3-oxoacyl-[acyl-carrier-protein] synthase II: OXSM.
22. 3-Oxotetradecanoyl-[acp] <=> (3R)-3-Hydroxytetradecanoyl-[acyl-carrier protein]. (3R)-3-Hydroxytetradecanoyl-[acyl-carrier protein] + NADP+ <=> 3-Oxotetradecanoyl-[acp] + NADPH + H+ (R04566, EC 2.3.1.85, 1.1.1.-). Catalysed by fatty acid synthase, animal type: FASN; carbonyl reductase 4 / 3-oxoacyl-[acyl-carrier protein] reductase beta subunit: CBR4.
23. (3R)-3-Hydroxytetradecanoyl-[acyl-carrier protein] <=> trans-Tetradec-2-enoyl-[acp]. (3R)-3-Hydroxytetradecanoyl-[acyl-carrier protein] <=> trans-Tetradec-2-enoyl-[acp] + H2O (R04568, EC 2.3.1.85, 4.2.1.-). Catalysed by fatty acid synthase, animal type: FASN; 3-hydroxyacyl-thioester dehydratase, animal type: 101809145.
24. trans-Tetradec-2-enoyl-[acp] <=> Tetradecanoyl-[acp]. Tetradecanoyl-[acp] + NADP+ <=> trans-Tetradec-2-enoyl-[acp] + NADPH + H+ (R04967, EC 2.3.1.85, 1.3.1.-). Catalysed by fatty acid synthase, animal type: FASN; mitochondrial enoyl-[acyl-carrier protein] reductase / trans-2-enoyl-CoA reductase: MECR.
25. Tetradecanoyl-[acp] + Malonyl-[acyl-carrier protein] => 3-Oxohexadecanoyl-[acp]. Tetradecanoyl-[acp] + Malonyl-[acyl-carrier protein] <=> 3-Oxohexadecanoyl-[acp] + CO2 + Acyl-carrier protein (R04968, EC 2.3.1.179, 2.3.1.85). Catalysed by fatty acid synthase, animal type: FASN; 3-oxoacyl-[acyl-carrier-protein] synthase II: OXSM.
26. 3-Oxohexadecanoyl-[acp] <=> (3R)-3-Hydroxypalmitoyl-[acyl-carrier protein]. (3R)-3-Hydroxypalmitoyl-[acyl-carrier protein] + NADP+ <=> 3-Oxohexadecanoyl-[acp] + NADPH + H+ (R04543, EC 2.3.1.85, 1.1.1.-). Catalysed by fatty acid synthase, animal type: FASN; carbonyl reductase 4 / 3-oxoacyl-[acyl-carrier protein] reductase beta subunit: CBR4.
27. (3R)-3-Hydroxypalmitoyl-[acyl-carrier protein] <=> trans-Hexadec-2-enoyl-[acp]. (3R)-3-Hydroxypalmitoyl-[acyl-carrier protein] <=> trans-Hexadec-2-enoyl-[acp] + H2O (R04544, EC 2.3.1.85, 4.2.1.-). Catalysed by fatty acid synthase, animal type: FASN; 3-hydroxyacyl-thioester dehydratase, animal type: 101809145.
28. trans-Hexadec-2-enoyl-[acp] <=> Hexadecanoyl-[acp]. Hexadecanoyl-[acp] + NADP+ <=> trans-Hexadec-2-enoyl-[acp] + NADPH + H+ (R04970, EC 2.3.1.85, 1.3.1.-). Catalysed by fatty acid synthase, animal type: FASN; mitochondrial enoyl-[acyl-carrier protein] reductase / trans-2-enoyl-CoA reductase: MECR.

## Fatty acid biosynthesis, initiation (module M00082, complete in this genome)
1. Acetyl-CoA <=> Malonyl-CoA. ATP + Acetyl-CoA + HCO3- <=> ADP + Orthophosphate + Malonyl-CoA (R00742, EC 6.4.1.2). Catalysed by acetyl-CoA carboxylase / biotin carboxylase 2: ACACB (101819106); acetyl-CoA carboxylase / biotin carboxylase 1: 101816211.
2. Malonyl-CoA => Malonyl-[acyl-carrier protein]. Malonyl-CoA + Acyl-carrier protein <=> CoA + Malonyl-[acyl-carrier protein] (R01626, EC 2.3.1.39, 2.3.1.85). Catalysed by [acyl-carrier-protein] S-malonyltransferase: MCAT (101820981); fatty acid synthase, animal type: FASN.
3. From the substrate of step 1: Acetyl-CoA => Acetyl-[acyl-carrier protein]. Acetyl-CoA + Acyl-carrier protein <=> CoA + Acetyl-[acyl-carrier protein] (R01624, EC 2.3.1.85). Catalysed by fatty acid synthase, animal type: FASN.
4. Acetyl-[acyl-carrier protein] + Malonyl-[acyl-carrier protein] => Acetoacetyl-[acp]. Reaction R04355 (FASN, OXSM), as in step 1 of module M00083.

## Further reactions
* Hexadecanoic acid => Palmitoyl-CoA. ATP + Hexadecanoic acid + CoA <=> AMP + Palmitoyl-CoA + Diphosphate (R01280, EC 6.2.1.3). Catalysed by long-chain-fatty-acid---CoA ligase: ACSL6 (101807652), ACSL5 (101808859), ACSL1 (101808914), ACSL3 (101816067), ACSL4 (101819230); long-chain-fatty-acid---CoA ligase: ACSBG2 (101810837), ACSBG1 (101811204).
* Acyl-[acyl-carrier protein] + Malonyl-[acyl-carrier protein] => 3-Oxoacyl-[acyl-carrier protein]. Acyl-[acyl-carrier protein] + Malonyl-[acyl-carrier protein] <=> 3-Oxoacyl-[acyl-carrier protein] + CO2 + Acyl-carrier protein (R02768, EC 2.3.1.179). Catalysed by 3-oxoacyl-[acyl-carrier-protein] synthase II: OXSM.
* 3-Oxoacyl-[acyl-carrier protein] <=> (3R)-3-Hydroxyacyl-[acyl-carrier protein]. (3R)-3-Hydroxyacyl-[acyl-carrier protein] + NADP+ <=> 3-Oxoacyl-[acyl-carrier protein] + NADPH + H+ (R02767, EC 1.1.1.-). Catalysed by carbonyl reductase 4 / 3-oxoacyl-[acyl-carrier protein] reductase beta subunit: CBR4.
* (3R)-3-Hydroxyacyl-[acyl-carrier protein] <=> trans-2,3-Dehydroacyl-[acyl-carrier protein]. (3R)-3-Hydroxyacyl-[acyl-carrier protein] <=> trans-2,3-Dehydroacyl-[acyl-carrier protein] + H2O (R10208, EC 4.2.1.-). Catalysed by 3-hydroxyacyl-thioester dehydratase, animal type: 101809145.
* trans-2,3-Dehydroacyl-[acyl-carrier protein] <=> Acyl-[acyl-carrier protein]. Acyl-[acyl-carrier protein] + NADP+ <=> trans-2,3-Dehydroacyl-[acyl-carrier protein] + NADPH + H+ (R01404, EC 1.3.1.-). Catalysed by fatty acid synthase, animal type: FASN; mitochondrial enoyl-[acyl-carrier protein] reductase / trans-2-enoyl-CoA reductase: MECR.
* Hexadecanoyl-[acp] + Malonyl-[acyl-carrier protein] => 3-Oxostearoyl-[acp]. Hexadecanoyl-[acp] + Malonyl-[acyl-carrier protein] <=> 3-Oxostearoyl-[acp] + Acyl-carrier protein + CO2 (R07762, EC 2.3.1.179). Catalysed by 3-oxoacyl-[acyl-carrier-protein] synthase II: OXSM.
* Octanoyl-[acp] => Octanoic acid. Octanoyl-[acp] + H2O <=> Acyl-carrier protein + Octanoic acid (R08157, EC 3.1.2.21). Catalysed by medium-chain acyl-[acyl-carrier-protein] hydrolase: OLAH (101815966).
* Decanoyl-[acp] => Decanoic acid. Decanoyl-[acp] + H2O <=> Acyl-carrier protein + Decanoic acid (R08158, EC 3.1.2.21). Catalysed by medium-chain acyl-[acyl-carrier-protein] hydrolase: OLAH.
* Dodecanoyl-[acyl-carrier protein] => Dodecanoic acid. Dodecanoyl-[acyl-carrier protein] + H2O <=> Acyl-carrier protein + Dodecanoic acid (R04014, EC 3.1.2.21). Catalysed by medium-chain acyl-[acyl-carrier-protein] hydrolase: OLAH.
* Tetradecanoyl-[acp] => Tetradecanoic acid. Tetradecanoyl-[acp] + H2O <=> Acyl-carrier protein + Tetradecanoic acid (R08159, EC 3.1.2.14). Catalysed by fatty acid synthase, animal type: FASN.
* Hexadecanoyl-[acp] => Hexadecanoic acid. Hexadecanoyl-[acp] + H2O <=> Acyl-carrier protein + Hexadecanoic acid (R01706, EC 2.3.1.85). Catalysed by fatty acid synthase, animal type: FASN.
* Malonyl-CoA + Acetyl-CoA => Long-chain fatty acid. Acetyl-CoA + n Malonyl-CoA + 2n NADPH + 2n H+ <=> Long-chain fatty acid + n CO2 + 2n NADP+ + (n+1) CoA + n H2O (R05188, EC 2.3.1.85). Catalysed by fatty acid synthase, animal type: FASN.
* Long-chain fatty acid => Long-chain acyl-CoA. ATP + Long-chain fatty acid + CoA <=> AMP + Diphosphate + Long-chain acyl-CoA (R00390, EC 6.2.1.3). Catalysed by long-chain-fatty-acid---CoA ligase: ACSL6, ACSL5, ACSL1, ACSL3, ACSL4; long-chain-fatty-acid---CoA ligase: ACSBG2, ACSBG1.
* Malonate => Malonyl-CoA. ATP + Malonate + CoA <=> AMP + Diphosphate + Malonyl-CoA (R12300, EC 6.2.1.76, 6.2.1.-). Catalysed by malonyl-CoA/methylmalonyl-CoA synthetase: ACSF3 (101810484).
* Long-chain acyl-[acyl-carrier protein] => Long-chain fatty acid. Long-chain acyl-[acyl-carrier protein] + H2O <=> Acyl-carrier protein + Long-chain fatty acid (R12329, EC 3.1.2.21). Catalysed by medium-chain acyl-[acyl-carrier-protein] hydrolase: OLAH.

## Other genes on the map
* NDUFAB1 (101821275): NADH:ubiquinone oxidoreductase subunit AB1 [K03955]

## Modules complete in this genome
* beta-Oxidation, acyl-CoA synthesis (M00086)
* Fatty acid biosynthesis, initiation (M00082)
* Fatty acid biosynthesis, elongation (M00083)
